Organism: Setaria italica
Source: MapMan bin assignment (PLAZA 5.0)

Genes assigned to this bin (3):
- Seita.7G162200
- Seita.2G205300
- Seita.9G122500

MapMan bin: RNA processing > mRNA silencing > transacting siRNA pathway > DRB4-DRB7.1 dsRNA-binding regulator complex > component DRB7
Identifier: 16.9.1.4.2
Parent bin: RNA processing > mRNA silencing > transacting siRNA pathway > DRB4-DRB7.1 dsRNA-binding regulator complex
